Organism: Haematococcus lacustris. Proteins placed by automatic annotation (unreviewed entries).

Other members. Genes: A0A0K1HS92, HaLaN_17766 (A0A699ZNV7)

Pathway: abscisate biosynthesis (plant hormone biosynthesis) in Haematococcus lacustris.
